Organism: Prasinoderma coloniale
Source: MapMan bin assignment (PLAZA 5.0)

Genes assigned to this bin (1):
- PRCOL_00000579

MapMan bin: Cell wall organisation > cutin and suberin > cuticular lipid formation > alkane-forming pathway > CER1-CER3 alkane-forming complex > electron supply module > electron shuttle hemoprotein (Cyt-b5)
Identifier: 21.9.1.7.1.3.2
Parent bin: Cell wall organisation > cutin and suberin > cuticular lipid formation > alkane-forming pathway > CER1-CER3 alkane-forming complex > electron supply module
